A KEGG organism pathway
Organism: Talpa occidentalis (Iberian mole) (Eukaryotes > Animals > Mammals > Eulipotyphla)
Projected from a reference pathway through KEGG orthologs, so not all of it need apply to this organism.

Genes:
POP1 (119239220): ribonucleases P/MRP protein subunit POP1 isoform X1 [K01164; EC 3.1.26.5]
119233294: small subunit 18S ribosomal RNA [K01979]
119233295: large subunit 28S/25S ribosomal RNA [K01982]
119233291: large subunit 5.8S ribosomal RNA [K01986]
CSNK2A1 (119234543): casein kinase II subunit alpha [K03097; EC 2.7.11.1]
CSNK2A2 (119249251): casein kinase II subunit alpha' [K03097; EC 2.7.11.1]
CSNK2B (119252209): casein kinase II subunit beta isoform X1 [K03115]
EIF6 (119233724): translation initiation factor 6 [K03264]
POP5 (119245303): ribonuclease P/MRP protein subunit POP5 [K03537; EC 3.1.26.5]
POP4 (119249190): ribonuclease P protein subunit p29 [K03538; EC 3.1.26.5]
RPP30 (119233687): ribonuclease P protein subunit p30 isoform X1 [K03539; EC 3.1.26.5]
DROSHA (119261127): ribonuclease 3 isoform X1 [K03685; EC 3.1.26.3]
GTPBP4 (119244641): nucleolar GTP-binding protein [K06943]
RIOK1 (119251587): serine/threonine-protein kinase RIO1 isoform X1 [K07178; EC 2.7.11.1]
RIOK2 (119260481): serine/threonine-protein kinase RIO2 [K07179; EC 2.7.11.1]
NMD3 (119257656): 60S ribosomal export protein NMD3 [K07562]
RAN (119245080): GTP-binding nuclear protein Ran [K07936]
RCL1 (119230612): RNA 3'-terminal phosphate cyclase-like protein [K11108]
GAR1 (119243630): H/ACA ribonucleoprotein complex subunit 1 [K11128]
NHP2 (119235269): H/ACA ribonucleoprotein complex subunit 2 [K11129]
119235831: H/ACA ribonucleoprotein complex subunit 2 [K11129]
DKC1 (119245780): H/ACA ribonucleoprotein complex subunit 4 [K11131; EC 5.4.99.-]
NOB1 (119249011): RNA-binding protein NOB1 [K11883]
XRN1 (119257704): 5'-3' exoribonuclease 1 [K12618; EC 3.1.13.-]
XRN2 (119232007): 5'-3' exoribonuclease 2 [K12619; EC 3.1.13.-]
SNU13 (119247209): U4/U6 small nuclear ribonucleoprotein SNU13 [K12845]
REXO2 (119240693): oligoribonuclease [K13288; EC 3.1.-.-]
119246016: nuclear RNA export factor 2-like [K14284]
NXT1 (119231968): NTF2-related export protein 1/2 [K14285]
NXT2 (119245970): NTF2-related export protein 1/2 [K14285]
XPO1 (119258982): exportin-1 [K14290]
119260077: small nucleolar RNA U3 [K14483]
NAT10 (119255370): N-acetyltransferase 10 [K14521; EC 2.3.1.-]
RPP38 (119244713): ribonuclease P protein subunit p38 [K14523; EC 3.1.26.5]
RPP25L (119230950): ribonuclease P protein subunit p25-like protein [K14525; EC 3.1.26.5]
RPP25 (119239529): ribonuclease P protein subunit p25 [K14525; EC 3.1.26.5]
POP7 (119241575): ribonuclease P protein subunit p20 [K14527; EC 3.1.26.5]
119239497: LOW QUALITY PROTEIN: ribonuclease P protein subunit p40-like [K14530; EC 3.1.26.5]
RPP40 (119253064): ribonuclease P protein subunit p40 [K14530; EC 3.1.26.5]
EFL1 (119244270): ribosome assembly protein 1 [K14536; EC 3.6.5.-]
GNL2 (119235244): nuclear GTP-binding protein [K14537]
GNL3 (119261222): nuclear GTP-binding protein [K14538]
LSG1 (119257408): large subunit GTPase 1 [K14539; EC 3.6.1.-]
NOL6 (119232297): U3 small nucleolar RNA-associated protein 22 [K14544]
RRP7A (119247184): ribosomal RNA-processing protein 7 [K14545]
WDR43 (119259434): U3 small nucleolar RNA-associated protein 5 [K14546]
UTP4 (119248997): U3 small nucleolar RNA-associated protein 4 [K14548]
HEATR1 (119244576): U3 small nucleolar RNA-associated protein 10 [K14550]
WDR75 (119256023): NET1-associated nuclear protein 1 (U3 small nucleolar RNA-associated protein 17) [K14552]
UTP18 (119231071): U3 small nucleolar RNA-associated protein 18 [K14553]
WDR36 (119260377): U3 small nucleolar RNA-associated protein 21 [K14554]
TBL3 (119242028): U3 small nucleolar RNA-associated protein 13 [K14555]
WDR3 (119237141): U3 small nucleolar RNA-associated protein 12 [K14556]
UTP6 (119230957): U3 small nucleolar RNA-associated protein 6 [K14557]
PWP2 (119257158): periodic tryptophan protein 2 [K14558]
MPHOSPH10 (119244352): U3 small nucleolar RNA-associated protein MPP10 [K14559]
IMP3 (119237882): U3 small nucleolar ribonucleoprotein protein IMP3 [K14560]
IMP4 (119255725): U3 small nucleolar ribonucleoprotein protein IMP4 [K14561]
TCOF1 (119243265): Treacher Collins syndrome protein [K14562]
FBLL1 (119235579): rRNA 2'-O-methyltransferase fibrillarin [K14563; EC 2.1.1.-]
FBL (119249315): rRNA 2'-O-methyltransferase fibrillarin [K14563; EC 2.1.1.-]
NOP56 (119234885): nucleolar protein 56 [K14564]
NOP58 (119256116): nucleolar protein 58 [K14565]
FCF1 (119239366): U3 small nucleolar RNA-associated protein 24 [K14566]
UTP14A (119245907): U3 small nucleolar RNA-associated protein 14 [K14567]
119257201: U3 small nucleolar RNA-associated protein 14 [K14567]
EMG1 (119247761): ribosomal RNA small subunit methyltransferase NEP1 [K14568; EC 2.1.1.260]
BMS1 (119233535): ribosome biogenesis protein BMS1 [K14569]
REXO1 (119240518): RNA exonuclease [K14570; EC 3.1.-.-]
REXO5 (119241857): RNA exonuclease [K14570; EC 3.1.-.-]
NVL (119244394): ribosome biogenesis ATPase [K14571]
MDN1 (119251481): midasin [K14572]
RBM28 (119246417): nucleolar protein 4 [K14573]
SBDS (119241488): ribosome maturation protein SDO1 [K14574]
AFG2A (119234287): ATPase family gene 2 protein homolog A [K14575]
AK6 (119260205): adenylate kinase isoenzyme 6 [K18532; EC 2.7.4.3]

Name of this pathway: Ribosome biogenesis in eukaryotes - Talpa occidentalis (Iberian mole)
KEGG pathway tod03008
Class: Genetic Information Processing > Translation

Ribosomes are the cellular factories responsible for making proteins. In eukaryotes, ribosome biogenesis involves the production and correct assembly of four rRNAs and about 80 ribosomal proteins. It requires hundreds of factors not present in the mature particle. In the absence of these proteins, ribosome biogenesis is stalled and cell growth is terminated even under optimal growth conditions. The primary pre-rRNA transcript is assembled into the 90S pre-ribosome, which contains both 40S and 60S assembly factors. Within this complex, the pre-rRNA is cleaved. pre-60S ribosomes are subjected to several sequential processing steps in the nucleoplasm involving numerous assembly intermediates before it is exported to the cytoplasm and matured into the 60S ribosomal subunit. The pre-40S ribosome is matured to the small ribosomal subunit in the cytoplasm by cleavage.
